Organism: Physcomitrium patens
Source: MapMan bin assignment (PLAZA 5.0)

Genes assigned to this bin (2):
- LOC112278949 (protein OS-9 homolog)
- LOC112287150 (protein OS-9 homolog)

MapMan bin: Protein homeostasis > ubiquitin-proteasome system > membrane-associated protein degradation > ER-associated protein degradation (ERAD) > HRD1 E3 ubiquitin ligase complex > substrate recruitment component OS9
Identifier: 19.2.4.2.1.4
Parent bin: Protein homeostasis > ubiquitin-proteasome system > membrane-associated protein degradation > ER-associated protein degradation (ERAD) > HRD1 E3 ubiquitin ligase complex
